# Meiosis - yeast - Mollisia scopiformis
KEGG pathway psco04113
Organism: Mollisia scopiformis (Eukaryotes > Fungi > Ascomycetes > Leotiomycetes)
Projected from a reference pathway through KEGG orthologs, so not all of it need apply to this organism.
Class: Cellular Processes > Cell growth and death

## Interactions and regulation (reference wiring, genes placed by orthology)
* D-Glucose is linked to the complex of LY89DRAFT_76157 [GPR1] + LY89DRAFT_588442 [GNAI]/LY89DRAFT_65907 [GNAI]/LY89DRAFT_755726 [GNAI] (relation type not given).
* The complex of LY89DRAFT_76157 [GPR1] + LY89DRAFT_588442 [GNAI]/LY89DRAFT_65907 [GNAI]/LY89DRAFT_755726 [GNAI] activates LY89DRAFT_8174 [adenylate cyclase].
* LY89DRAFT_216856 [KRAS]/LY89DRAFT_399553 [KRAS]/LY89DRAFT_536512 [KRAS] activates LY89DRAFT_8174 [adenylate cyclase].
* LY89DRAFT_326242 [HRAD1] binds LY89DRAFT_701849 [HRAD17].
* The complex of LY89DRAFT_688475 [MAD2] + LY89DRAFT_782213 [MAD1] inhibits the complex of LY89DRAFT_723299 [APC1] group (LY89DRAFT_723299 [APC1], LY89DRAFT_679324 [APC2], LY89DRAFT_780268 [APC3], LY89DRAFT_672835 [APC4], LY89DRAFT_660658 [APC5], LY89DRAFT_405127 [APC6], LY89DRAFT_402142 [APC8], LY89DRAFT_577054 [APC10], LY89DRAFT_726828 [APC11]) + LY89DRAFT_690759 [CDC20].
* LY89DRAFT_722101 [CDC28] activates LY89DRAFT_790085 [SWI6] by phosphorylation.
* LY89DRAFT_743093 [PKA]/LY89DRAFT_743916 [PKA] activates LY89DRAFT_699931 [EFG1] by phosphorylation.
* LY89DRAFT_261238 [NDT80] induces expression of LY89DRAFT_723858 [CLB3_4].
* LY89DRAFT_587047 [SWE1] inhibits LY89DRAFT_722101 [CDC28] by phosphorylation.
* LY89DRAFT_778661 [ESP1] inhibits the complex of LY89DRAFT_639011 [SMC1] + LY89DRAFT_573974 [REC8] + LY89DRAFT_627320 [STAG1_2] and LY89DRAFT_575746 [CDC14].
* LY89DRAFT_575746 [CDC14] indirectly activates LY89DRAFT_722101 [CDC28].
* LY89DRAFT_778661 [ESP1] inhibits the complex of LY89DRAFT_639011 [SMC1] + LY89DRAFT_573974 [REC8] + LY89DRAFT_627320 [STAG1_2].
* LY89DRAFT_743093 [PKA]/LY89DRAFT_743916 [PKA] inhibits LY89DRAFT_236313 [RIM15] by phosphorylation.
* LY89DRAFT_722101 [CDC28] activates LY89DRAFT_295182 [CDC6] by phosphorylation.
* LY89DRAFT_295182 [CDC6] binds LY89DRAFT_695194 [ORC1] group (LY89DRAFT_695194 [ORC1], LY89DRAFT_625151 [ORC2], LY89DRAFT_572219 [ORC3], LY89DRAFT_596455 [ORC4], LY89DRAFT_628822 [ORC5], LY89DRAFT_776790 [ORC6]).
* LY89DRAFT_695194 [ORC1] group binds LY89DRAFT_615251 [MCM5] group (LY89DRAFT_615251 [MCM5], LY89DRAFT_636894 [MCM7], LY89DRAFT_780734 [MCM4], LY89DRAFT_614558 [MCM2], LY89DRAFT_707431 [MCM3], LY89DRAFT_661134 [MCM6]).
* The complex of LY89DRAFT_403929 [PPP2R5] + LY89DRAFT_687661 [PPP2R1] indirectly activates LY89DRAFT_573974 [REC8].
* LY89DRAFT_616940 [CDC45] binds LY89DRAFT_615251 [MCM5] group.
* The complex of LY89DRAFT_124090 [CDC7] + LY89DRAFT_663481 [DBF4] activates LY89DRAFT_615251 [MCM5] group by phosphorylation.

## Genes
* LY89DRAFT_779447: phosphatidylinositol 3-kinase-like protein tor2 [K07203; EC 2.7.11.1]
* LY89DRAFT_722101: cell division control protein 2 [K04563; EC 2.7.11.22]
* LY89DRAFT_790085: uncharacterized protein [K06648]
* LY89DRAFT_12857: general substrate transporter [K08139]
* LY89DRAFT_314636: general substrate transporter [K08139]
* LY89DRAFT_443303: general substrate transporter [K08139]
* LY89DRAFT_587589: hexose transporter [K08139]
* LY89DRAFT_603331: hexose transporter HXT13 [K08139]
* LY89DRAFT_673695: putative glucose transporter rco-3 [K08139]
* LY89DRAFT_693406: uncharacterized protein [K08139]
* LY89DRAFT_704253: MFS sugar transporter-like protein [K08139]
* LY89DRAFT_719070: general substrate transporter [K08139]
* LY89DRAFT_40123: serine threonine protein kinase [K12761; EC 2.7.11.1]
* LY89DRAFT_76157: family A G protein-coupled receptor-like protein [K12762]
* LY89DRAFT_588442: guanine nucleotide-binding protein alpha subunit [K04630]
* LY89DRAFT_65907: G protein alpha subunit [K04630]
* LY89DRAFT_755726: G-alpha-domain-containing protein [K04630]
* LY89DRAFT_216856: ras-domain-containing protein [K07827]
* LY89DRAFT_399553: ras family protein [K07827]
* LY89DRAFT_536512: uncharacterized protein [K07827]
* LY89DRAFT_8174: adenylate cyclase [K01768; EC 4.6.1.1]
* LY89DRAFT_743093: Pkinase-domain-containing protein [K04345; EC 2.7.11.11]
* LY89DRAFT_743916: camp-dependent protein kinase A [K04345; EC 2.7.11.11]
* LY89DRAFT_699931: apses-domain-containing protein [K12763]
* LY89DRAFT_295182: cell division control protein Cdc6 [K02213]
* LY89DRAFT_695194: P-loop containing nucleoside triphosphate hydrolase protein [K02603]
* LY89DRAFT_625151: ORC2-domain-containing protein [K02604]
* LY89DRAFT_572219: uncharacterized protein [K02605]
* LY89DRAFT_596455: P-loop containing nucleoside triphosphate hydrolase protein [K02606]
* LY89DRAFT_628822: uncharacterized protein [K02607]
* LY89DRAFT_776790: uncharacterized protein [K02608]
* LY89DRAFT_614558: MCM-domain-containing protein [K02540; EC 5.6.2.3]
* LY89DRAFT_707431: putative DNA replication licensing factor mcm3 [K02541; EC 5.6.2.3]
* LY89DRAFT_780734: MCM-domain-containing protein [K02212; EC 5.6.2.3]
* LY89DRAFT_615251: MCM-domain-containing protein [K02209; EC 5.6.2.3]
* LY89DRAFT_661134: MCM-domain-containing protein [K02542; EC 5.6.2.3]
* LY89DRAFT_636894: DNA replication licensing factor MCM7 [K02210; EC 5.6.2.3]
* LY89DRAFT_616940: CDC45-like protein [K06628]
* LY89DRAFT_124090: kinase-like protein [K02214; EC 2.7.11.1]
* LY89DRAFT_663481: uncharacterized protein [K02309]
* LY89DRAFT_236313: putative Serine/threonine-protein kinase cek1 [K12767; EC 2.7.11.36]
* LY89DRAFT_615589: DNA topoisomerase IV, alpha subunit [K10878]
* LY89DRAFT_261238: NDT80/PhoG like DNA-binding family protein-like protein [K12769]
* LY89DRAFT_723858: uncharacterized protein [K06659]
* LY89DRAFT_575746: putative tyrosine-protein phosphatase CDC14 [K06639; EC 3.1.3.16, 3.1.3.48]
* LY89DRAFT_427326: Metallo-dependent phosphatase [K06269; EC 3.1.3.16]
* LY89DRAFT_506393: phospho protein phosphatase PPZ [K06269; EC 3.1.3.16]
* LY89DRAFT_587047: kinase-like protein [K03114; EC 2.7.11.1]
* LY89DRAFT_326242: Rad1-domain-containing protein [K02830; EC 3.1.11.2]
* LY89DRAFT_701849: Rad17-domain-containing protein [K06662]
* LY89DRAFT_703354: serine/threonine-protein kinase-like protein chk1 [K02216; EC 2.7.11.1]
* LY89DRAFT_778661: uncharacterized protein [K02365; EC 3.4.22.49]
* LY89DRAFT_639011: putative structural maintenance of chromosomes protein 1 [K06636]
* LY89DRAFT_573974: TRP-domain-containing protein [K12780]
* LY89DRAFT_627320: STAG-domain-containing protein [K06671]
* LY89DRAFT_688475: mitotic spindle assembly checkpoint protein MAD2 [K02537]
* LY89DRAFT_782213: MAD-domain-containing protein [K06679]
* LY89DRAFT_723299: uncharacterized protein [K03348]
* LY89DRAFT_679324: uncharacterized protein [K03349]
* LY89DRAFT_780268: TPR-like protein [K03350]
* LY89DRAFT_672835: uncharacterized protein [K03351]
* LY89DRAFT_660658: uncharacterized protein [K03352]
* LY89DRAFT_405127: cell division cycle protein-like protein [K03353]
* LY89DRAFT_402142: TPR-like protein [K03355]
* LY89DRAFT_577054: anaphase-promoting complex, subunit 10 [K03357]
* LY89DRAFT_726828: RING/U-box [K03358]
* LY89DRAFT_690759: putative WD repeat-containing protein slp1 [K03363]
* LY89DRAFT_780627: uncharacterized protein [K02178; EC 2.7.11.1]
* LY89DRAFT_403929: protein phosphatase 2A regulatory B subunit [K11584]
* LY89DRAFT_687661: ARM repeat-containing protein [K03456]
